FOLATE-SYN-GS1 in Corynebacterium pseudopelargi
Subsystem of Corynebacterium-Pseudopelargi (paromita98/RECONSTRUCTION-OF-GENOME-SCALE-METABOLIC-MODEL), a genome-scale metabolic model of Corynebacterium pseudopelargi. It holds 21 reactions and 3 genes.

- H2O + GTP → 2 H+ + Formate + 7,8-Dihydroneopterin 3'-triphosphate in the cytosol. GTP 7,8-8,9-dihydrolase (EC 3.5.4.16), encoded by NZ_CP033898_1_320431_320985. KEGG R00424; MetaNetX MNXR100453.
- H2O + Formamidopyrimidine nucleoside triphosphate ⇌ H+ + Formate + 2,5-Diaminopyrimidine nucleoside triphosphate in the cytosol. formamidopyrimidine nucleoside triphosphate amidohydrolase (EC 3.5.4.16), encoded by NZ_CP033898_1_320431_320985. MetaNetX MNXR105382.
- 2,5-Diaminopyrimidine nucleoside triphosphate ⇌ 2,5-Diamino-6-(5'-triphosphoryl-3',4'-trihydroxy-2'-oxopentyl)- amino-4-oxopyrimidine in the cytosol. 2,5-Diaminopyrimidine nucleoside triphosphate mutase (EC 3.5.4.16), encoded by NZ_CP033898_1_320431_320985. KEGG R05048; MetaNetX MNXR105383.
- 2,5-Diamino-6-(5'-triphosphoryl-3',4'-trihydroxy-2'-oxopentyl)- amino-4-oxopyrimidine → H2O + 7,8-Dihydroneopterin 3'-triphosphate in the cytosol. 2-Amino-4-hydroxy-6-(erythro-1,2,3-trihydroxypropyl) dihydropteridine triphosphate hydrolase (EC 3.5.4.16), encoded by NZ_CP033898_1_320431_320985. KEGG R04639; MetaNetX MNXR105370.
- 3 H2O + 7,8-Dihydroneopterin 3'-triphosphate → 3 Phosphate + 2 H+ + Dihydroneopterin in the cytosol. 2-Amino-4-hydroxy-6-(erythro-1,2,3-trihydroxypropyl) dihydropteridine triphosphate phosphohydrolase (alkaline optimum) (EC 3.1.3.2, 3.1.3.1), encoded by NZ_CP033898_1_267954_269054. MetaNetX MNXR95665.
- Dihydroneopterin → Glycolaldehyde + 6-hydroxymethyl dihydropterin in the cytosol. 2-amino-4-hydroxy-6-(D-erythro-1,2,3-trihydroxypropyl)-7,8-dihydropteridine glycolaldehyde-lyase (EC 4.1.2.25), no gene assigned. MetaNetX MNXR97415.
- ABEE + 6-hydroxymethyl dihydropterin → H2O + Dihydropteroate in the cytosol. 2-amino-4-hydroxy-6-hydroxymethyl-7,8-dihydropteridine:4-aminobenzoate 2-amino-4-hydroxydihydropteridine-6-methenyltransferase (EC 2.5.1.15), no gene assigned. MetaNetX MNXR107926.
- ATP + L-Glutamate + Dihydropteroate → Phosphate + H+ + ADP + Dihydrofolate in the cytosol. 7,8-dihydropteroate:L-glutamate ligase (ADP-forming) (EC 6.3.2.12), no gene assigned. MetaNetX MNXR97403.
- NAD + Tetrahydrofolate ⇌ H+ + NADH + Dihydrofolate in the cytosol. 5,6,7,8-Tetrahydrofolate:NAD+ oxidoreductase (EC 1.5.1.3, 1.5.1.4), encoded by NZ_CP033898_1_330476_332008. KEGG R00936; MetaNetX MNXR97402.
- NADP + Tetrahydrofolate ⇌ H+ + NADPH + Dihydrofolate in the cytosol. 5,6,7,8-Tetrahydrofolate:NADP+ oxidoreductase (EC 1.5.1.3, 1.5.1.4), encoded by NZ_CP033898_1_330476_332008. KEGG R00939; MetaNetX MNXR97401.
- NAD + Dihydrofolate ⇌ H+ + NADH + Folate in the cytosol. Dihydrofolate:NAD+ oxidoreductase (EC 1.5.1.3, 1.5.1.4), encoded by NZ_CP033898_1_330476_332008. KEGG R02235; MetaNetX MNXR97399.
- H+ + NADPH + Folate → NADP + Dihydrofolate in the cytosol. Dihydrofolate:NADP+ oxidoreductase (EC 1.5.1.3, 1.5.1.4), encoded by NZ_CP033898_1_330476_332008. KEGG R02236; MetaNetX MNXR97400.
- 2 H+ + 2 NADPH + Folate → 2 NADP + Tetrahydrofolate in the cytosol. 5,6,7,8-tetrahydrofolate:NADP+ oxidoreductase (EC 1.5.1.3, 1.5.1.4), encoded by NZ_CP033898_1_330476_332008. KEGG R00940; MetaNetX MNXR104810.
- 2 H+ + 2 NADH + Folate → 2 NAD + Tetrahydrofolate in the cytosol. 5,6,7,8-Tetrahydrofolate:NAD+ oxidoreductase (EC 1.5.1.3, 1.5.1.4), encoded by NZ_CP033898_1_330476_332008. KEGG R00937; MetaNetX MNXR104809.
- H2O + GTP → H+ + Formamidopyrimidine nucleoside triphosphate in the cytosol. GTP 8,9-hydrolase (EC 3.5.4.16), encoded by NZ_CP033898_1_320431_320985. MetaNetX MNXR105308.
- H2O + Glycerone-phosphate → Phosphate + Glycerone in the cytosol. Glycerone phosphate phosphohydrolase (alkaline optimum) (EC 3.1.3.2), encoded by NZ_CP033898_1_267954_269054. KEGG R01010; MetaNetX MNXR95764.
- ATP + L-Glutamate + 10-Formyltetrahydrofolate → Phosphate + H+ + ADP + 10-Formyl-THF-L-glutamate in the cytosol. 10-Formyltetrahydrofolate:L-glutamate ligase (ADP-forming) (EC 6.3.2.12), no gene assigned. MetaNetX MNXR107108.
- H2O + Thiamine phosphate → Phosphate + Thiamin in the cytosol. thiamin monophosphate phosphohydrolase (EC 3.1.3.2), encoded by NZ_CP033898_1_267954_269054. KEGG R02135; MetaNetX MNXR104823.
- H2O + 4-Nitrophenyl phosphate → Phosphate + PNP in the cytosol. 4-Nitrophenyl phosphate phosphohydrolase (EC 3.1.3.2), encoded by NZ_CP033898_1_267954_269054. KEGG R03024; MetaNetX MNXR107896.
- ABEE + 2-Amino-4-hydroxy-6-hydroxymethyl-7-8-dihydropteridinediphosphate → PPi + H+ + Dihydropteroate in the cytosol. 2-amino-4-hydroxy-6-hydroxymethyl-7,8-dihydropteridine-diphosphate:4-aminobenzoate 2-amino-4-hydroxydihydropteridine-6-methenyltransferase (EC 2.5.1.15), no gene assigned. MetaNetX MNXR97439.
- H2O + ethylphosphate → Phosphate + Ethanol in the cytosol. alkaline phosphatase (EC 3.1.3.2, 3.1.3.1), encoded by NZ_CP033898_1_267954_269054.